RHOT1 GTPase cycle

Organism: Sus scrofa
Source: Reactome R-SSC-9013425

Inferred computationally, by protein orthology, from the curated human pathway; names of forms and residue numbers follow that pathway's proteins.

Part of: Miro GTPase Cycle

PMID: 31894645, 30513825, 29222186, 31303019, 23732472, 29364559, 22619228, 26707701, 31454517, 24256248, 31562315

Steps (the source gives no order):

Step 1. RHOT1 binds effectors at the mitochondrial outer membrane
Reaction: RHOT1:GTP [mitochondrial outer membrane] + RHOT1 effectors [cytosol] → RHOT1:GTP:RHOT1 effectors [mitochondrial outer membrane]
Where:
  RHOT1:GTP = complex of GTP, RHOT1
  RHOT1 effectors = any of MYO19, TRAK1, TRAK2
  RHOT1:GTP:RHOT1 effectors = complex of RHOT1:GTP, RHOT1 effectors
PMID: 16630562, 19103291, 30111583

Step 2. RHOT1 hydrolyzes GTP
Reaction: RHOT1:GTP [mitochondrial outer membrane] + H2O [cytosol] → RHOT1:GDP [mitochondrial outer membrane] + Pi [cytosol]
Catalyst: RHOT1:GTP [mitochondrial outer membrane], GTPase activity (EC 3.6.5.-)
Where:
  RHOT1:GDP = complex of GDP, RHOT1
PMID: 30513825

Participating genes (4): MYO19, RHOT1, TRAK1, TRAK2